Ligand: PATR-F
Organism: Pan troglodytes

Receptors in cell-cell communication lists:
KIR2DL3: listed by ConnectomeDB2025; inferred from the human pair; PMID 27455421
KIR3DL1: listed by ConnectomeDB2025; inferred from the human pair; PMID 27455421
LILRB1: listed by ConnectomeDB2025; inferred from the human pair; PMID 11169396
LILRB2: listed by ConnectomeDB2025; inferred from the human pair; PMID 11169396